Dimethylallyl diphosphate biosynthesis in Caenorhabditis remanei

Class: Isoprenoid biosynthesis. Proteins placed by automatic annotation (unreviewed entries).

Sub-pathway: dimethylallyl diphosphate from isopentenyl diphosphate
Step 1 of 1: isopentenyl-diphosphate Delta-isomerase (EC 5.3.3.2). Genes: Cre-idi-1 (CRE_24511, E3MG03), FL82_17124 (A0A260Z5R4)
  isopentenyl diphosphate = dimethylallyl diphosphate [RHEA:23284]
